IMP biosynthesis via de novo pathway in Paenibacillus pinisoli

Class: Purine metabolism. Proteins placed by automatic annotation (unreviewed entries).

Sub-pathway: IMP from 5-formamido-1-(5-phospho-D-ribosyl)imidazole-4-carboxamide
Step 1 of 1: IMP cyclohydrolase (EC 3.5.4.10); phosphoribosylaminoimidazolecarboxamide formyltransferase (EC 2.1.2.3). Genes: purH (D3P09_09355, A0A3A6PH80)
  IMP + H2O = 5-formamido-1-(5-phospho-D-ribosyl)imidazole-4-carboxamide [RHEA:18445]
  (6R)-10-formyltetrahydrofolate + 5-amino-1-(5-phospho-beta-D-ribosyl)imidazole-4-carboxamide = 5-formamido-1-(5-phospho-D-ribosyl)imidazole-4-carboxamide + (6S)-5,6,7,8-tetrahydrofolate [RHEA:22192]

Sub-pathway: N(1)-(5-phospho-D-ribosyl)glycinamide from 5-phospho-alpha-D-ribose 1-diphosphate
Step 1 of 2: amidophosphoribosyltransferase (EC 2.4.2.14). Genes: purF (D3P09_09370, A0A3A6PVR7)
  5-phospho-beta-D-ribosylamine + L-glutamate + diphosphate = 5-phospho-alpha-D-ribose 1-diphosphate + L-glutamine + H2O [RHEA:14905]
Step 2 of 2: phosphoribosylamine--glycine ligase (EC 6.3.4.13). Genes: purD (D3P09_09350, A0A3A6PMY1)
  5-phospho-beta-D-ribosylamine + glycine + ATP = N(1)-(5-phospho-beta-D-ribosyl)glycinamide + ADP + phosphate + H(+) [RHEA:17453]

Sub-pathway: N(2)-formyl-N(1)-(5-phospho-D-ribosyl)glycinamide from N(1)-(5-phospho-D-ribosyl)glycinamide (10-formyl THF route)
Step 1 of 1: phosphoribosylglycinamide formyltransferase 1 (EC 2.1.2.2). Genes: purN (D3P09_09360, A0A3A6PSH9)
  N(1)-(5-phospho-beta-D-ribosyl)glycinamide + (6R)-10-formyltetrahydrofolate = N(2)-formyl-N(1)-(5-phospho-beta-D-ribosyl)glycinamide + (6S)-5,6,7,8-tetrahydrofolate + H(+) [RHEA:15053]

Sub-pathway: N(2)-formyl-N(1)-(5-phospho-D-ribosyl)glycinamide from N(1)-(5-phospho-D-ribosyl)glycinamide (formate route)
Step 1 of 1: phosphoribosylglycinamide formyltransferase 2 (EC 6.3.1.21). Genes: purT (D3P09_20890, A0A3A6PRR6)
  N(1)-(5-phospho-beta-D-ribosyl)glycinamide + formate + ATP = N(2)-formyl-N(1)-(5-phospho-beta-D-ribosyl)glycinamide + ADP + phosphate + H(+) [RHEA:24829]

Sub-pathway: 5-amino-1-(5-phospho-D-ribosyl)imidazole from N(2)-formyl-N(1)-(5-phospho-D-ribosyl)glycinamide
Step 1 of 2: phosphoribosylformylglycinamidine synthase (EC 6.3.5.3). Genes: purS (D3P09_09385, A0A3A6PIU5), purL (D3P09_09375, A0A3A6Q0W2)
  N(2)-formyl-N(1)-(5-phospho-beta-D-ribosyl)glycinamide + L-glutamine + ATP + H2O = 2-formamido-N(1)-(5-O-phospho-beta-D-ribosyl)acetamidine + L-glutamate + ADP + phosphate + H(+) [RHEA:17129]
Step 1 of 2: phosphoribosylformylglycinamidine synthase (EC 6.3.5.3); glutaminase (EC 3.5.1.2). Genes: purQ (D3P09_09380, A0A3A6PFL9)
  N(2)-formyl-N(1)-(5-phospho-beta-D-ribosyl)glycinamide + L-glutamine + ATP + H2O = 2-formamido-N(1)-(5-O-phospho-beta-D-ribosyl)acetamidine + L-glutamate + ADP + phosphate + H(+) [RHEA:17129]
  L-glutamine + H2O = L-glutamate + NH4(+) [RHEA:15889]
Step 2 of 2: phosphoribosylformylglycinamidine cyclo-ligase (EC 6.3.3.1). Genes: purM (D3P09_09365, A0A3A6PDI2)
  2-formamido-N(1)-(5-O-phospho-beta-D-ribosyl)acetamidine + ATP = 5-amino-1-(5-phospho-beta-D-ribosyl)imidazole + ADP + phosphate + H(+) [RHEA:23032]

Sub-pathway: 5-amino-1-(5-phospho-D-ribosyl)imidazole-4-carboxylate from 5-amino-1-(5-phospho-D-ribosyl)imidazole (N5-CAIR route)
Step 1 of 2: 5-(carboxyamino)imidazole ribonucleotide synthase (EC 6.3.4.18). Genes: purK (D3P09_09400, A0A3A6PMZ3)
  5-amino-1-(5-phospho-beta-D-ribosyl)imidazole + hydrogencarbonate + ATP = 5-carboxyamino-1-(5-phospho-D-ribosyl)imidazole + ADP + phosphate + 2 H(+) [RHEA:19317]
Step 2 of 2: 5-(carboxyamino)imidazole ribonucleotide mutase (EC 5.4.99.18). Genes: purE (D3P09_09405, A0A3A6PH91)
  5-carboxyamino-1-(5-phospho-D-ribosyl)imidazole + H(+) = 5-amino-1-(5-phospho-D-ribosyl)imidazole-4-carboxylate [RHEA:13193]

Sub-pathway: 5-amino-1-(5-phospho-D-ribosyl)imidazole-4-carboxamide from 5-amino-1-(5-phospho-D-ribosyl)imidazole-4-carboxylate
Step 1 of 2: phosphoribosylaminoimidazolesuccinocarboxamide synthase (EC 6.3.2.6). Genes: purC (D3P09_09390, A0A3A6PF70)
  5-amino-1-(5-phospho-D-ribosyl)imidazole-4-carboxylate + L-aspartate + ATP = (2S)-2-[5-amino-1-(5-phospho-beta-D-ribosyl)imidazole-4-carboxamido]succinate + ADP + phosphate + 2 H(+) [RHEA:22628]
Step 2 of 2: adenylosuccinate lyase (EC 4.3.2.2). Genes: D3P09_09395 (A0A3A6PK27)
  N(6)-(1,2-dicarboxyethyl)-AMP = fumarate + AMP [RHEA:16853]
  (2S)-2-[5-amino-1-(5-phospho-beta-D-ribosyl)imidazole-4-carboxamido]succinate = 5-amino-1-(5-phospho-beta-D-ribosyl)imidazole-4-carboxamide + fumarate [RHEA:23920]

Sub-pathway: formate from 10-formyl-5,6,7,8-tetrahydrofolate
Step 1 of 1: formyltetrahydrofolate deformylase (EC 3.5.1.10). Genes: purU (D3P09_06760, A0A3A6Q2I3)
  (6R)-10-formyltetrahydrofolate + H2O = (6S)-5,6,7,8-tetrahydrofolate + formate + H(+) [RHEA:19833]
